heme b biosynthesis II (oxygen-independent) in Hypericibacter adhaerens
Subsystem of Hypericibacter-adhaerens (paromita98/RECONSTRUCTION-OF-GENOME-SCALE-METABOLIC-MODEL), a genome-scale metabolic model of Hypericibacter adhaerens. It holds 3 reactions and 1 gene.

- 4 H+ + UroporphyrinogenIII => 4 CO2 + CoproporphyrinogenIII in the cytosol. Uroporphyrinogen-III carboxy-lyase (EC 4.1.1.37), encoded by NZ_CP042582_1_5593018_5594043.
- 2 S-Adenosyl-L-methionine + CoproporphyrinogenIII => 2 CO2 + 2 L-Methionine + ProtoporphyrinogenIX + 2 5'-Deoxyadenosine in the cytosol. coproporphyrinogen-III:S-adenosyl-L-methionine oxidoreductase(decarboxylating) (EC 1.3.98.3), no gene assigned.
- 4 H+ + UroporphyrinogenI => 4 CO2 + CoproporphyrinogenI in the cytosol. Uroporphyrinogen I carboxy-lyase (EC 4.1.1.37), encoded by NZ_CP042582_1_5593018_5594043.